# Propanoate metabolism - Qipengyuania soli
KEGG pathway qso00640
Organism: Qipengyuania soli (Prokaryotes > Bacteria > Alphaproteobacteria > Qipengyuania)
The steps and any description are KEGG's general ones. This genome's genes are matched to them by orthology.
Class: Metabolism > Carbohydrate metabolism

Propanoyl-CoA metabolism, propanoyl-CoA => succinyl-CoA (module M00741, complete in this genome):
1) Propanoyl-CoA => (S)-Methylmalonyl-CoA. ATP + Propanoyl-CoA + HCO3- <=> ADP + Orthophosphate + (S)-Methylmalonyl-CoA (R01859, EC 6.4.1.3). Catalysed by propionyl-CoA carboxylase alpha subunit: IRL76_04300; propionyl-CoA carboxylase beta subunit: IRL76_04260.
2) (S)-Methylmalonyl-CoA <=> (R)-Methylmalonyl-CoA. (R)-Methylmalonyl-CoA <=> (S)-Methylmalonyl-CoA (R02765, EC 5.1.99.1). Catalysed by methylmalonyl-CoA/ethylmalonyl-CoA epimerase: mce (IRL76_04270).
3) (R)-Methylmalonyl-CoA <=> Succinyl-CoA (R00833, EC 5.4.99.2). Catalysed by methylmalonyl-CoA mutase: scpA (IRL76_04280).

Further reactions:
- Propenoyl-CoA <=> 3-Hydroxypropionyl-CoA. 3-Hydroxypropionyl-CoA <=> Propenoyl-CoA + H2O (R03045, EC 4.2.1.17). Catalysed by enoyl-CoA hydratase: IRL76_00915.
- 3-Oxopropanoate => Acetyl-CoA. 3-Oxopropanoate + CoA + NAD+ <=> Acetyl-CoA + CO2 + NADH + H+ (R00705, EC 1.2.1.18, 1.2.1.27). Catalysed by malonate-semialdehyde dehydrogenase (acetylating) / methylmalonate-semialdehyde dehydrogenase: IRL76_00950.
- 3-Oxopropanoate => Acetyl-CoA. 3-Oxopropanoate + CoA + NADP+ <=> Acetyl-CoA + CO2 + NADPH + H+ (R00706, EC 1.2.1.18). Catalysed by malonate-semialdehyde dehydrogenase (acetylating) / methylmalonate-semialdehyde dehydrogenase: IRL76_00950.
- (Z)-But-2-ene-1,2,3-tricarboxylate <=> (2S,3R)-3-Hydroxybutane-1,2,3-tricarboxylate. (2S,3R)-3-Hydroxybutane-1,2,3-tricarboxylate <=> (Z)-But-2-ene-1,2,3-tricarboxylate + H2O (R04425, EC 4.2.1.99). Catalysed by aconitate hydratase A / 2-methylisocitrate dehydratase: acnA (IRL76_00040).
- (2S,3R)-3-Hydroxybutane-1,2,3-tricarboxylate <=> Succinate. (2S,3R)-3-Hydroxybutane-1,2,3-tricarboxylate <=> Pyruvate + Succinate (R00409, EC 4.1.3.30). Catalysed by isocitrate/methylisocitrate lyase: IRL76_04685.
- Propanoyl-CoA <=> Propionyladenylate. Propionyladenylate + CoA <=> AMP + Propanoyl-CoA (R00926, EC 6.2.1.1, 6.2.1.17). Catalysed by acetyl-CoA synthetase: acs (IRL76_00770); propionyl-CoA synthetase: IRL76_00765.
- Propionyladenylate <=> Propanoate. ATP + Propanoate <=> Diphosphate + Propionyladenylate (R01354, EC 6.2.1.1, 6.2.1.17). Catalysed by acetyl-CoA synthetase: acs; propionyl-CoA synthetase: IRL76_00765.
- Thiamin diphosphate + 2-Oxobutanoate => 2-(alpha-Hydroxypropyl)thiamine diphosphate. 2-Oxobutanoate + Thiamin diphosphate <=> 2-(alpha-Hydroxypropyl)thiamine diphosphate + CO2 (R10996, EC 1.2.4.4). Catalysed by 2-oxoisovalerate dehydrogenase E1 component subunit alpha: IRL76_04540; 2-oxoisovalerate dehydrogenase E1 component subunit beta: IRL76_04545.
- 2-(alpha-Hydroxypropyl)thiamine diphosphate + Enzyme N6-(lipoyl)lysine <=> Enzyme N6-(S-propyldihydrolipoyl)lysine + Thiamin diphosphate (R10997, EC 1.2.4.4). Catalysed by 2-oxoisovalerate dehydrogenase E1 component subunit alpha: IRL76_04540; 2-oxoisovalerate dehydrogenase E1 component subunit beta: IRL76_04545.
- Enzyme N6-(S-propyldihydrolipoyl)lysine => Enzyme N6-(dihydrolipoyl)lysine + Propanoyl-CoA. Propanoyl-CoA + Enzyme N6-(dihydrolipoyl)lysine <=> CoA + Enzyme N6-(S-propyldihydrolipoyl)lysine (R10998, EC 2.3.1.168). Catalysed by 2-oxoisovalerate dehydrogenase E2 component (dihydrolipoyl transacylase): IRL76_04550.
- Enzyme N6-(dihydrolipoyl)lysine => Enzyme N6-(lipoyl)lysine. Enzyme N6-(dihydrolipoyl)lysine + NAD+ <=> Enzyme N6-(lipoyl)lysine + NADH + H+ (R07618, EC 1.8.1.4). Catalysed by dihydrolipoyl dehydrogenase: lpdA (IRL76_05660), lpdA (IRL76_07650).
- 3-Oxopropanoate <=> beta-Alanine. L-Alanine + 3-Oxopropanoate <=> Pyruvate + beta-Alanine (R00907, EC 2.6.1.18). Catalysed by beta-alanine--pyruvate transaminase: IRL76_11235.
- Acetyl-CoA => Malonyl-CoA. ATP + Acetyl-CoA + HCO3- <=> ADP + Orthophosphate + Malonyl-CoA (R00742, EC 6.4.1.2). Catalysed by acetyl-CoA carboxylase, biotin carboxylase subunit: accC (IRL76_03570); acetyl-CoA carboxylase carboxyl transferase subunit alpha: IRL76_04340; acetyl-CoA carboxylase carboxyl transferase subunit beta: IRL76_07120; acetyl-CoA carboxylase biotin carboxyl carrier protein: IRL76_03575.
- (S)-Methylmalonate semialdehyde => Propanoyl-CoA. (S)-Methylmalonate semialdehyde + CoA + NAD+ <=> Propanoyl-CoA + CO2 + NADH + H+ (R00935, EC 1.2.1.27). Catalysed by malonate-semialdehyde dehydrogenase (acetylating) / methylmalonate-semialdehyde dehydrogenase: IRL76_00950.
- Succinate <=> Succinyl-CoA. ATP + Succinate + CoA <=> ADP + Orthophosphate + Succinyl-CoA (R00405, EC 6.2.1.5). Catalysed by succinyl-CoA synthetase alpha subunit: sucD (IRL76_07635); succinyl-CoA synthetase beta subunit: sucC (IRL76_12430).

Compounds on the reference map, across all species:
Acetyl-CoA; Succinate; Thiamin diphosphate; Malonyl-CoA; Succinyl-CoA; beta-Alanine; Propanoyl-CoA; 2-Oxobutanoate; Glycerone phosphate; Propanoate; (S)-Lactate; 3-Oxopropanoate; (S)-Lactaldehyde; Propanal; Acrylic acid; Methylglyoxal; Propane-1,2-diol; (S)-Methylmalonyl-CoA; Propynoate; Lactoyl-CoA; Propenoyl-CoA; 3-Hydroxypropanoate; (R)-Methylmalonyl-CoA; Methylmalonate; 2-Methylcitrate; beta-Alanyl-CoA; Propanoyl phosphate; (Z)-But-2-ene-1,2,3-tricarboxylate; (2S,3R)-3-Hydroxybutane-1,2,3-tricarboxylate; Hydroxyacetone; 3-Hydroxypropionyl-CoA; Propane-1-ol; Propionyladenylate; 2-Hydroxybutanoic acid; 3-Oxopropionyl-CoA; (S)-Methylmalonate semialdehyde; Enzyme N6-(lipoyl)lysine; Enzyme N6-(dihydrolipoyl)lysine; 2-(alpha-Hydroxypropyl)thiamine diphosphate; Enzyme N6-(S-propyldihydrolipoyl)lysine; 2-Methyl-trans-aconitate

Modules complete in this genome:
- Propanoyl-CoA metabolism, propanoyl-CoA => succinyl-CoA (M00741)

Related pathways:
- Glycolysis / Gluconeogenesis; Citrate cycle (TCA cycle); Glycine, serine and threonine metabolism; Cysteine and methionine metabolism; Valine, leucine and isoleucine degradation; beta-Alanine metabolism; Pyruvate metabolism; C5-Branched dibasic acid metabolism; Pantothenate and CoA biosynthesis
